A KEGG organism pathway
Organism: Vulpes vulpes (red fox) (Eukaryotes > Animals > Mammals > Carnivora)
Projected from a reference pathway through KEGG orthologs, so not all of it need apply to this organism.

Reaction sequence 1
(1) Dolichyl phosphate D-mannose + [Protein]-L-serine => (Man)1 (Ser/Thr)1. Dolichyl phosphate D-mannose + [Protein]-L-serine <=> Dolichyl phosphate + G13027 (R07620, EC 2.4.1.109). Catalysed by dolichyl-phosphate-mannose-protein mannosyltransferase: POMT2 (112918304), POMT1 (112927995).
(2) (Man)1 (Ser/Thr)1 => (GlcNAc)1 (Man)1 (Ser/Thr)1. UDP-N-acetyl-D-glucosamine + G13027 <=> UDP + G13087 (R11407, EC 2.4.1.312). Catalysed by protein O-mannose beta-1,4-N-acetylglucosaminyltransferase: POMGNT2 (112921520).
(3) (GlcNAc)1 (Man)1 (Ser/Thr)1 => O-mannose core M3. G13087 + UDP-N-acetyl-D-galactosamine <=> O-mannose core M3 + UDP (R12292, EC 2.4.1.313). Catalysed by beta-1,3-N-acetylgalactosaminyltransferase 2: B3GALNT2 (112927402).
(4) O-mannose core M3 => Phospho-core M3. O-mannose core M3 + ATP <=> Phospho-core M3 + ADP (R12293, EC 2.7.1.183). Catalysed by glycoprotein-mannosyl O6-kinase: POMK (112916169).
(5) New starting compound: CTP + D-Ribitol 5-phosphate => CDP-ribitol. CTP + D-Ribitol 5-phosphate <=> Diphosphate + CDP-ribitol (R02921, EC 2.7.7.40). Catalysed by D-ribitol-5-phosphate cytidylyltransferase: CRPPA (112915820).
(6) CDP-ribitol + Phospho-core M3 => (GalNAc)1 (GlcNAc)1 (Man)1 (Rib-ol)1 (P)2 (Ser/Thr)1. Phospho-core M3 + CDP-ribitol <=> G13093 + CMP (R12294, EC 2.7.8.-). Catalysed by fukutin: FKTN (112923032).
(7) (GalNAc)1 (GlcNAc)1 (Man)1 (Rib-ol)1 (P)2 (Ser/Thr)1 => (GalNAc)1 (GlcNAc)1 (Man)1 (Rib-ol)2 (P)3 (Ser/Thr)1. G13093 + CDP-ribitol <=> G13094 + CMP (R12295, EC 2.7.8.-). Catalysed by fukutin-related protein: FKRP (112931236).
(8) (GalNAc)1 (GlcNAc)1 (Man)1 (Rib-ol)2 (P)3 (Ser/Thr)1 => (GalNAc)1 (GlcNAc)1 (Man)1 (Rib-ol)2 (Xyl)1 (P)3 (Ser/Thr)1. UDP-D-xylose + G13094 <=> UDP + G13095 (R12244, EC 2.4.2.61). Catalysed by alpha-dystroglycan beta1,4-xylosyltransferase: RXYLT1 (112922312).
(9) (GalNAc)1 (GlcNAc)1 (Man)1 (Rib-ol)2 (Xyl)1 (P)3 (Ser/Thr)1 => (GalNAc)1 (GlcA)1 (GlcNAc)1 (Man)1 (Rib-ol)2 (Xyl)1 (P)3 (Ser/Thr)1. G13095 + UDP-D-glucuronate <=> G13096 + UDP (R12296, EC 2.4.1.-). Catalysed by beta-1,4-glucuronyltransferase 1: B4GAT1 (112924219).
(10) (GalNAc)1 (GlcA)1 (GlcNAc)1 (Man)1 (Rib-ol)2 (Xyl)1 (P)3 (Ser/Thr)1 => (GalNAc)1 (GlcA)1 (GlcNAc)1 (Man)1 (Rib-ol)2 (Xyl)2 (P)3 (Ser/Thr)1. G13096 + UDP-D-xylose <=> G13097 + UDP (R12297, EC 2.4.2.-). Catalysed by glycosyltransferase-like protein LARGE: LARGE2 (112923988), LARGE1 (112929070).
(11) (GalNAc)1 (GlcA)1 (GlcNAc)1 (Man)1 (Rib-ol)2 (Xyl)2 (P)3 (Ser/Thr)1 => (GalNAc)1 (GlcA)2 (GlcNAc)1 (Man)1 (Rib-ol)2 (Xyl)2 (P)3 (Ser/Thr)1. G13097 + UDP-D-glucuronate <=> G13098 + UDP (R12298, EC 2.4.1.-). Catalysed by glycosyltransferase-like protein LARGE: LARGE2, LARGE1.

Further reactions
  (Man)1 (Ser/Thr)1 => (GlcNAc)1 (Man)1 (Ser/Thr)1. UDP-N-acetyl-D-glucosamine + G13027 <=> UDP + G13026 (R07619, EC 2.4.1.-). Catalysed by beta-1,2-N-acetylglucosaminyltransferase: POMGNT1 (112914770).
  (GlcNAc)1 (Man)1 (Ser/Thr)1 => (GlcNAc)2 (Man)1 (Ser/Thr)1. UDP-N-acetyl-D-glucosamine + G13026 <=> UDP + G13028 (R07621, EC 2.4.1.-). Catalysed by mannosyl alpha-1,6-glycoprotein beta-1,6-N-acetyl-glucosaminyltransferase, isozyme B: MGAT5B (112920839).

Other genes on the map
  B3GAT1 (112911944): galactosylgalactosylxylosylprotein 3-beta-glucuronosyltransferase 1 isoform X1 [K00735; EC 2.4.1.135]
  ST3GAL3 (112914822): CMP-N-acetylneuraminate-beta-1,4-galactoside alpha-2,3-sialyltransferase isoform X1 [K00781; EC 2.4.3.6]
  FUT9 (112923162): alpha-(1,3)-fucosyltransferase 9 isoform X1 [K03663; EC 2.4.1.152]
  FUT4 (112915835): alpha-(1,3)-fucosyltransferase 4 [K07632; EC 2.4.1.-]
  B4GALT1 (112927554): beta-1,4-galactosyltransferase 1 [K07966; EC 2.4.1.22, 2.4.1.90, 2.4.1.38, 2.4.1.-]
  B4GALT2 (112914817): beta-1,4-galactosyltransferase 2 isoform X1 [K07967; EC 2.4.1.22, 2.4.1.90, 2.4.1.38, 2.4.1.-]
  B4GALT3 (112910047): beta-1,4-galactosyltransferase 3 [K07968; EC 2.4.1.90, 2.4.1.38, 2.4.1.-]
  112931239: beta-1,4-galactosyltransferase 3-like [K07968; EC 2.4.1.90, 2.4.1.38, 2.4.1.-]
  CHST10 (112915157): carbohydrate sulfotransferase 10 isoform X1 [K09674; EC 2.8.2.-]
  B3GAT2 (112914116): galactosylgalactosylxylosylprotein 3-beta-glucuronosyltransferase 2 [K10157; EC 2.4.1.135]

This pathway is Mannose type O-glycan biosynthesis - Vulpes vulpes (red fox).
KEGG pathway vvp00515
Class: Metabolism > Glycan biosynthesis and metabolism

Modules complete in this genome
  O-glycan biosynthesis, mannose type (core M3) (M00872)
